Organism: Magnolia biondii
Source: MapMan bin assignment (PLAZA 5.0)

Genes assigned to this bin (1):
- MBI19_g34790_MAGBIO

MapMan bin: Amino acid metabolism > degradation > branched-chain amino acid > branched-chain alpha-keto acid dehydrogenase complex > lipoamide acyltransferase component E2
Identifier: 4.2.7.2.2
Parent bin: Amino acid metabolism > degradation > branched-chain amino acid > branched-chain alpha-keto acid dehydrogenase complex
